# Biosynthesis of various antibiotics - Streptomyces halobius
KEGG pathway shau00998
Organism: Streptomyces halobius (Prokaryotes > Bacteria > Actinomycetota > Streptomyces)
The steps and any description are KEGG's general ones. This genome's genes are matched to them by orthology.
Only part of this genome's gene assignments is listed here.
Class: Metabolism > Biosynthesis of other secondary metabolites

## Reactions
* Anthraniloyl-CoA => 2-Methylquinolin-4-ol. Anthraniloyl-CoA + 2 Malonyl-CoA <=> 2-Methylquinolin-4-ol + 3 CO2 + 3 CoA (R12049, EC 2.3.1.-). Catalysed by acyl carrier protein: K9S39_02295.
* O-Phospho-L-serine => N-[(2S)-2-Amino-2-carboxyethyl]-L-glutamate. O-Phospho-L-serine + L-Glutamate <=> N-[(2S)-2-Amino-2-carboxyethyl]-L-glutamate + Orthophosphate (R11705, EC 2.5.1.140). Catalysed by N-(2-amino-2-carboxyethyl)-L-glutamate synthase: sbnA (K9S39_08620), sbnA (K9S39_16950).
* N-[(2S)-2-Amino-2-carboxyethyl]-L-glutamate => L-2,3-Diaminopropanoate. N-[(2S)-2-Amino-2-carboxyethyl]-L-glutamate + NAD+ + H2O <=> 2-Oxoglutarate + L-2,3-Diaminopropanoate + NADH + H+ (R11655, EC 1.5.1.51). Catalysed by N-[(2S)-2-amino-2-carboxyethyl]-L-glutamate dehydrogenase: sbnB (K9S39_08615).
